Organism: Affinirhizobium straminoryzae. Proteins placed by automatic annotation (unreviewed entries).

Member: 3-hydroxyisobutyrate dehydrogenase (EC 1.1.1.31). Genes: mmsB (FNA46_05560, A0A549TER6)
  3-hydroxy-2-methylpropanoate + NAD(+) = 2-methyl-3-oxopropanoate + NADH + H(+) [RHEA:17681]

Pathway: L-valine degradation (amino-acid degradation) in Affinirhizobium straminoryzae.
